Fatty acid beta-oxidation in Jannaschia donghaensis

Class: Lipid metabolism. Proteins placed by automatic annotation (unreviewed entries).

Member: 3-hydroxyacyl-CoA dehydrogenase (EC 1.1.1.35). Genes: fadB (JDO7802_03417, A0A0M6YLY8), fadJ (JDO7802_02450, A0A0M6YN18)
  a (3S)-3-hydroxyacyl-CoA + NAD(+) = a 3-oxoacyl-CoA + NADH + H(+) [RHEA:22432]
